Pathway: Alanine, aspartate and glutamate metabolism - Komagataeibacter xylinus
KEGG pathway gxl00250
Organism: Komagataeibacter xylinus (Prokaryotes > Bacteria > Alphaproteobacteria > Komagataeibacter)
Derived from the reference map by orthology, which does not show that the pathway is active here.
Class: Metabolism > Amino acid metabolism

[GABA (gamma-Aminobutyrate) shunt (module M00027, partly present)]
Step 1: L-Glutamate => 4-Aminobutanoate. Reaction R00261. No gene is listed for this step.
Step 2: 4-Aminobutanoate <=> Succinate semialdehyde. 4-Aminobutanoate + 2-Oxoglutarate <=> Succinate semialdehyde + L-Glutamate (R01648, EC 2.6.1.19). Catalysed by 4-aminobutyrate aminotransferase / (S)-3-amino-2-methylpropionate transaminase / 5-aminovalerate transaminase: H845_1216.
Step 3: Succinate semialdehyde => Succinate. Succinate semialdehyde + NAD+ + H2O <=> Succinate + NADH + H+ (R00713, EC 1.2.1.16). Catalysed by succinate-semialdehyde dehydrogenase / glutarate-semialdehyde dehydrogenase: H845_2329, H845_3438, H845_2008, H845_1215, H845_1344. Alternatively: Succinate semialdehyde + NADP+ + H2O <=> Succinate + NADPH + H+ (R00714, EC 1.2.1.16, 1.2.1.79). Catalysed by succinate-semialdehyde dehydrogenase / glutarate-semialdehyde dehydrogenase: H845_2329, H845_3438, H845_2008, H845_1215, H845_1344.

[Further reactions]
- L-Glutamate <=> Ammonia + 2-Oxoglutarate. L-Glutamate + NADP+ + H2O <=> 2-Oxoglutarate + Ammonia + NADPH + H+ (R00248, EC 1.4.1.13). Catalysed by glutamate synthase (NADPH) large chain: H845_557; glutamate synthase (NADPH) small chain: H845_556.
- L-Glutamine + 2-Oxoglutarate => L-Glutamate. 2 L-Glutamate + NADP+ <=> L-Glutamine + 2-Oxoglutarate + NADPH + H+ (R00114, EC 1.4.1.13). Catalysed by glutamate synthase (NADPH) large chain: H845_557; glutamate synthase (NADPH) small chain: H845_556.
- L-Glutamate => L-Glutamine. ATP + L-Glutamate + Ammonia <=> ADP + Orthophosphate + L-Glutamine (R00253, EC 6.3.1.2). Catalysed by glutamine synthetase: H845_2871, H845_1584, H845_92.
- L-Glutamine => Ammonia + L-Glutamate. L-Glutamine + H2O <=> L-Glutamate + Ammonia (R00256, EC 3.5.1.2, 6.3.5.5). Catalysed by carbamoyl-phosphate synthase large subunit: H845_2174; carbamoyl-phosphate synthase small subunit: H845_2173; phosphoribosylformylglycinamidine synthase subunit PurQ / glutaminase: H845_1885.
- L-Glutamine => Carbamoyl phosphate. 2 ATP + L-Glutamine + HCO3- + H2O <=> 2 ADP + Orthophosphate + L-Glutamate + Carbamoyl phosphate (R00575, EC 6.3.5.5). Catalysed by carbamoyl-phosphate synthase large subunit: H845_2174; carbamoyl-phosphate synthase small subunit: H845_2173.
- L-Glutamine => D-Glucosamine 6-phosphate. L-Glutamine + D-Fructose 6-phosphate <=> L-Glutamate + D-Glucosamine 6-phosphate (R00768, EC 2.6.1.16). Catalysed by glutamine---fructose-6-phosphate transaminase (isomerizing): H845_872.
- L-Glutamine => 5-Phosphoribosylamine. 5-Phosphoribosylamine + Diphosphate + L-Glutamate <=> L-Glutamine + 5-Phospho-alpha-D-ribose 1-diphosphate + H2O (R01072, EC 2.4.2.14). Catalysed by amidophosphoribosyltransferase: H845_2955.
- (S)-1-Pyrroline-5-carboxylate <=> L-Glutamate. (S)-1-Pyrroline-5-carboxylate + NAD+ + 2 H2O <=> L-Glutamate + NADH + H+ (R00707, EC 1.2.1.88). Catalysed by RHH-type transcriptional regulator, proline utilization regulon repressor / proline dehydrogenase / delta 1-pyrroline-5-carboxylate dehydrogenase: H845_1608.
- (S)-1-Pyrroline-5-carboxylate <=> L-Glutamate. (S)-1-Pyrroline-5-carboxylate + NADP+ + 2 H2O <=> L-Glutamate + NADPH + H+ (R00708, EC 1.2.1.88). Catalysed by RHH-type transcriptional regulator, proline utilization regulon repressor / proline dehydrogenase / delta 1-pyrroline-5-carboxylate dehydrogenase: H845_1608.
- L-Aspartate <=> Oxaloacetate. L-Aspartate + 2-Oxoglutarate <=> Oxaloacetate + L-Glutamate (R00355, EC 2.6.1.1). Catalysed by aspartate aminotransferase: H845_2119, H845_2120, H845_1427.
- L-Aspartate => Oxaloacetate. L-Aspartate + H2O + Oxygen <=> Oxaloacetate + Ammonia + Hydrogen peroxide (R00357, EC 1.4.3.16). Catalysed by L-aspartate oxidase: H845_1210.
- L-Asparagine => L-Aspartate. L-Asparagine + H2O <=> L-Aspartate + Ammonia (R00485, EC 3.5.1.1). Catalysed by L-asparaginase: H845_2311.
- L-Aspartate => Fumarate. L-Aspartate <=> Fumarate + Ammonia (R00490, EC 4.3.1.1). Catalysed by aspartate ammonia-lyase: H845_1437.
- L-Aspartate <=> L-Asparagine. ATP + L-Aspartate + L-Glutamine + H2O <=> AMP + Diphosphate + L-Asparagine + L-Glutamate (R00578, EC 6.3.5.4). Catalysed by asparagine synthase (glutamine-hydrolysing): H845_2573.
- L-Aspartate => N6-(1,2-Dicarboxyethyl)-AMP. GTP + IMP + L-Aspartate <=> GDP + Orthophosphate + N6-(1,2-Dicarboxyethyl)-AMP (R01135, EC 6.3.4.4). Catalysed by adenylosuccinate synthase: H845_443.
- N6-(1,2-Dicarboxyethyl)-AMP => Fumarate. N6-(1,2-Dicarboxyethyl)-AMP <=> Fumarate + AMP (R01083, EC 4.3.2.2). Catalysed by adenylosuccinate lyase: H845_1890.
- L-Aspartate => N-Carbamoyl-L-aspartate. Carbamoyl phosphate + L-Aspartate <=> Orthophosphate + N-Carbamoyl-L-aspartate (R01397, EC 2.1.3.2). Catalysed by aspartate carbamoyltransferase catalytic subunit: H845_2485.
- L-Aspartate => N-(L-Arginino)succinate. ATP + L-Citrulline + L-Aspartate <=> AMP + Diphosphate + N-(L-Arginino)succinate (R01954, EC 6.3.4.5). Catalysed by argininosuccinate synthase: H845_1781.
- N-(L-Arginino)succinate => Fumarate. N-(L-Arginino)succinate <=> Fumarate + L-Arginine (R01086, EC 4.3.2.1). Catalysed by argininosuccinate lyase: H845_882.
